# Butanoate metabolism - Alteromonas mediterranea U8
KEGG pathway amao00650
Organism: Alteromonas mediterranea U8 (Prokaryotes > Bacteria > other Gammaproteobacteria > Alteromonas)
Derived from the reference map by orthology, which does not show that the pathway is active here.
Class: Metabolism > Carbohydrate metabolism

## GABA (gamma-Aminobutyrate) shunt (module M00027, partly present)
Step 1: L-Glutamate => 4-Aminobutanoate. L-Glutamate <=> 4-Aminobutanoate + CO2 (R00261, EC 4.1.1.15). Catalysed by glutamate decarboxylase: I634_17560.
Step 2: 4-Aminobutanoate <=> Succinate semialdehyde. Reaction R01648 or R10178. No gene is listed for this step.
Step 3: Succinate semialdehyde => Succinate. Succinate semialdehyde + NAD+ + H2O <=> Succinate + NADH + H+ (R00713, EC 1.2.1.16). Catalysed by succinate-semialdehyde dehydrogenase / glutarate-semialdehyde dehydrogenase: I634_18695. Alternatively: Succinate semialdehyde + NADP+ + H2O <=> Succinate + NADPH + H+ (R00714, EC 1.2.1.16, 1.2.1.79). Catalysed by succinate-semialdehyde dehydrogenase / glutarate-semialdehyde dehydrogenase: I634_18695.

## Ketone body biosynthesis, acetyl-CoA => acetoacetate/3-hydroxybutyrate/acetone (module M00088, partly present)
Step 1: Acetyl-CoA <=> Acetoacetyl-CoA. 2 Acetyl-CoA <=> CoA + Acetoacetyl-CoA (R00238, EC 2.3.1.16, 2.3.1.9). Catalysed by acetyl-CoA C-acetyltransferase: I634_08130, I634_08470.
Step 2: Acetoacetyl-CoA + Acetyl-CoA => (S)-3-Hydroxy-3-methylglutaryl-CoA. Reaction R01978. No gene is listed for this step.
Step 3: (S)-3-Hydroxy-3-methylglutaryl-CoA => Acetoacetate + Acetyl-CoA. (S)-3-Hydroxy-3-methylglutaryl-CoA <=> Acetyl-CoA + Acetoacetate (R01360, EC 4.1.3.4). Catalysed by hydroxymethylglutaryl-CoA lyase: I634_08100.
Step 4: Acetoacetate <=> (R)-3-Hydroxybutanoate. (R)-3-Hydroxybutanoate + NAD+ <=> Acetoacetate + NADH + H+ (R01361, EC 1.1.1.30). Catalysed by 3-hydroxybutyrate dehydrogenase: I634_07095.
Step 5: From the product of step 3: Acetoacetate => Acetone. Reaction R01366. No gene is listed for this step.

## Further reactions
- Acetoacetate <=> Acetoacetyl-CoA. Succinyl-CoA + Acetoacetate <=> Succinate + Acetoacetyl-CoA (R00410, EC 2.8.3.5). Catalysed by 3-oxoacid CoA-transferase subunit A: I634_09975; 3-oxoacid CoA-transferase subunit B: I634_09970.
- Succinate <=> Fumarate. Quinone + Succinate <=> Hydroquinone + Fumarate (R02164, EC 1.3.5.1). Catalysed by succinate dehydrogenase flavoprotein subunit: sdhA (I634_09575); succinate dehydrogenase iron-sulfur subunit: I634_09580; succinate dehydrogenase cytochrome b subunit: I634_09565; succinate dehydrogenase membrane anchor subunit: I634_09570.
- Pyruvate => (S)-2-Acetolactate. (S)-2-Acetolactate + CO2 <=> 2 Pyruvate (R00226, EC 2.2.1.6). Catalysed by acetolactate synthase I/II/III large subunit: I634_02740, I634_17830; acetolactate synthase I/III small subunit: I634_02745.
- Crotonoyl-CoA => Butanoyl-CoA. Butanoyl-CoA + NAD+ <=> Crotonoyl-CoA + NADH + H+ (R01171, EC 1.3.1.44). Catalysed by enoyl-[acyl-carrier protein] reductase / trans-2-enoyl-CoA reductase (NAD+): I634_16670.
- Crotonoyl-CoA <=> (S)-3-Hydroxybutanoyl-CoA. (S)-3-Hydroxybutanoyl-CoA <=> Crotonoyl-CoA + H2O (R03026, EC 4.2.1.17). Catalysed by 3-hydroxyacyl-CoA dehydrogenase / enoyl-CoA hydratase / 3-hydroxybutyryl-CoA epimerase: fadJ (I634_06275); 3-hydroxyacyl-CoA dehydrogenase / enoyl-CoA hydratase / 3-hydroxybutyryl-CoA epimerase / enoyl-CoA isomerase: fadB (I634_03140).
- (S)-3-Hydroxybutanoyl-CoA <=> Acetoacetyl-CoA. (S)-3-Hydroxybutanoyl-CoA + NAD+ <=> Acetoacetyl-CoA + NADH + H+ (R01975, EC 1.1.1.35). Catalysed by 3-hydroxyacyl-CoA dehydrogenase / enoyl-CoA hydratase / 3-hydroxybutyryl-CoA epimerase: fadJ; 3-hydroxyacyl-CoA dehydrogenase / enoyl-CoA hydratase / 3-hydroxybutyryl-CoA epimerase / enoyl-CoA isomerase: fadB; 3-hydroxyacyl-CoA dehydrogenase: I634_08465.
- (S)-3-Hydroxybutanoyl-CoA <=> (R)-3-Hydroxybutanoyl-CoA (R03276, EC 5.1.2.3). Catalysed by 3-hydroxyacyl-CoA dehydrogenase / enoyl-CoA hydratase / 3-hydroxybutyryl-CoA epimerase: fadJ; 3-hydroxyacyl-CoA dehydrogenase / enoyl-CoA hydratase / 3-hydroxybutyryl-CoA epimerase / enoyl-CoA isomerase: fadB.
- Glutaconyl-1-CoA => Crotonoyl-CoA. Glutaconyl-1-CoA <=> Crotonoyl-CoA + CO2 (R03028, EC 1.3.8.6, 7.2.4.5). Catalysed by carboxybiotin decarboxylase: I634_05600.

## Compounds on the reference map, across all species
Pyruvate; Acetyl-CoA; L-Glutamate; 2-Oxoglutarate; Succinate; Succinyl-CoA; Fumarate; Methanol; Butanoyl-CoA; Acetoacetate; Acetone; Succinate semialdehyde; Butanoic acid; Acetoacetyl-CoA; 4-Aminobutanoate; (S)-3-Hydroxy-3-methylglutaryl-CoA; (R)-Malate; Diacetyl; (R)-Acetoin; Crotonoyl-CoA; 4-Hydroxybutanoic acid; (R)-3-Hydroxybutanoate; (S)-3-Hydroxybutanoyl-CoA; Maleic acid; Butanal; (S)-Acetoin; Propan-2-ol; Vinylacetyl-CoA; Glutaconyl-1-CoA; Butanoylphosphate; 2-Hydroxyglutarate; (R,R)-Butane-2,3-diol; (S,S)-Butane-2,3-diol; 2-Hydroxyglutaryl-CoA; (R)-3-Hydroxybutanoyl-CoA; (R)-3-((R)-3-Hydroxybutanoyloxy)butanoate; (S)-2-Acetolactate; 1-Butanol; Poly-beta-hydroxybutyrate; 3-Butynoate; 3-Butyn-1-al; 3-Butyn-1-ol; 4-Hydroxybutyryl-CoA; Methyl acetate; meso-2,3-Butanediol; Propane; Butane

## Related pathways
- Glycolysis / Gluconeogenesis; Citrate cycle (TCA cycle); Alanine, aspartate and glutamate metabolism; Arginine and proline metabolism; Pyruvate metabolism; Vitamin B6 metabolism
